Organism: Halorubrum lacusprofundi ATCC 49239. Proteins placed by automatic annotation (unreviewed entries).

Sub-pathway: 2-hydroxy-3-oxobutyl phosphate from D-ribulose 5-phosphate
Step 1 of 1: 3,4-dihydroxy-2-butanone-4-phosphate synthase (EC 4.1.99.12). Genes: Hlac_0354 (B9LSB3)
  D-ribulose 5-phosphate = (2S)-2-hydroxy-3-oxobutyl phosphate + formate + H(+) [RHEA:18457]

Not placed at a step:
Member: 2,5-diamino-6-(ribosylamino)-4(3H)-pyrimidinone 5'-phosphate reductase (EC 1.1.1.302). Genes: Hlac_0451 (B9LSY8)
  2,5-diamino-6-(1-D-ribitylamino)pyrimidin-4(3H)-one 5'-phosphate + NADP(+) = 2,5-diamino-6-(1-D-ribosylamino)pyrimidin-4(3H)-one 5'-phosphate + NADPH + H(+) [RHEA:27278]
  2,5-diamino-6-(1-D-ribitylamino)pyrimidin-4(3H)-one 5'-phosphate + NAD(+) = 2,5-diamino-6-(1-D-ribosylamino)pyrimidin-4(3H)-one 5'-phosphate + NADH + H(+) [RHEA:27274]

Pathway: riboflavin biosynthesis (cofactor biosynthesis) in Halorubrum lacusprofundi ATCC 49239.
